Myo-inositol degradation into D-glucuronate in Acromyrmex echinatior

Class: Polyol metabolism. Proteins placed by automatic annotation (unreviewed entries).

Sub-pathway: D-glucuronate from myo-inositol
Step 1 of 1: inositol oxygenase (EC 1.13.99.1). Genes: G5I_06499 (F4WL75)
  myo-inositol + O2 = D-glucuronate + H2O + H(+) [RHEA:23696]
